Lipopolysaccharide Biosynthesis / Recycling in Aestuariibacter salexigens DSM 15300
Subsystem of EMBL GEMs Aestuariibacter salexigens DSM 15300, a genome-scale metabolic model of Aestuariibacter salexigens DSM 15300. It holds 52 reactions and 23 genes.
The model file names no subsystems; reactions are grouped by the subsystem or pathway that their identifiers have in BiGG, VMH, KEGG or MetaCyc, so a group may be only a fragment of its pathway.

- Undecaprenyl-diphospho N-acetylglucosamine-N-acetylmannosaminuronate-N-acetamido-4,6-dideoxy-D-galactose [cytosol] => Undecaprenyl-diphospho N-acetylglucosamine-N-acetylmannosaminuronate-N-acetamido-4,6-dideoxy-D-galactose [periplasm]. Enterobacterial common antigen transferase (flippase, cytoplasm to periplasm), no gene assigned.
- 2 Undecaprenyl-diphospho N-acetylglucosamine-N-acetylmannosaminuronate-N-acetamido-4,6-dideoxy-D-galactose => (enterobacterial common antigen)x2 undecaprenyl-diphosphate + H+ + Undecaprenyl diphosphate in the periplasm. Enterobacterial common antigen polymerase (periplasm), no gene assigned.
- (enterobacterial common antigen)x2 undecaprenyl-diphosphate + Undecaprenyl-diphospho N-acetylglucosamine-N-acetylmannosaminuronate-N-acetamido-4,6-dideoxy-D-galactose => (enterobacterial common antigen)x3 undecaprenyl-diphosphate + H+ + Undecaprenyl diphosphate in the periplasm. Enterobacterial common antigen polymerase (periplasm), no gene assigned.
- (enterobacterial common antigen)x3 undecaprenyl-diphosphate + Undecaprenyl-diphospho N-acetylglucosamine-N-acetylmannosaminuronate-N-acetamido-4,6-dideoxy-D-galactose => (enterobacterial common antigen)x4 undecaprenyl-diphosphate + H+ + Undecaprenyl diphosphate in the periplasm. Enterobacterial common antigen polymerase (periplasm), no gene assigned.
- Core oligosaccharide lipid A + (enterobacterial common antigen)x4 undecaprenyl-diphosphate => (enterobacterial common antigen)x4 core oligosaccharide lipid A + H+ + Undecaprenyl diphosphate in the periplasm. Enterobacterial common antigen (x4) O-antigen ligase (periplasm), no gene assigned.
- (enterobacterial common antigen)x4 core oligosaccharide lipid A [periplasm] => (enterobacterial common antigen)x4 core oligosaccharide lipid A [extracellular space]. Enterobacterial common antigen (x4) core oligosaccharide lipid A transport (periplasm to extracellular), no gene assigned.
- D-Arabinose 5-phosphate + H2O + Phosphoenolpyruvate => 3-Deoxy-D-manno-octulosonate 8-phosphate + Phosphate in the cytosol. 3-deoxy -D-manno-octulosonic -acid 8-phosphate synthase (EC 2.5.1.55), encoded by WP_026374644.1.
- H2O + 3-Deoxy-D-manno-octulosonate 8-phosphate => 3-Deoxy-D-manno-2-octulosonate + Phosphate in the cytosol. 3-deoxy-manno-octulosonate-8-phosphatase (EC 3.1.3.45), encoded by WP_026375882.1.
- CTP + 3-Deoxy-D-manno-2-octulosonate => CMP-3-deoxy-D-manno-octulosonate + Diphosphate in the cytosol. 3-deoxy-manno-octulosonate cytidylyltransferase (EC 2.7.7.38), encoded by WP_026375101.1 or WP_026375615.1.
- CMP-3-deoxy-D-manno-octulosonate + 2,3,2'3'-Tetrakis(beta-hydroxymyristoyl)-D-glucosaminyl-1,6-beta-D-glucosamine 1,4'-bisphosphate => CMP + H+ + KDO-lipid IV(A) in the cytosol. 3-deoxy-D-manno-octulosonic acid transferase (EC 2.4.99.12), encoded by WP_026376864.1.
- CMP-3-deoxy-D-manno-octulosonate + KDO-lipid IV(A) => CMP + H+ + KDO(2)-lipid IV(A) in the cytosol. 3-deoxy-D-manno-octulosonic acid transferase (EC 2.4.99.13), encoded by WP_026376864.1.
- Dodecanoyl-ACP (n-C12:0ACP) + KDO(2)-lipid IV(A) => Acyl carrier protein + KDO(2)-lipid IV(A) with laurate in the cytosol. Endotoxin Synthesis (lauroyl transferase) (EC 2.3.1.241), encoded by WP_026377214.1.
- (R)-3-Hydroxytetradecanoyl-[acyl-carrier protein] + UDP-N-acetyl-D-glucosamine <=> Acyl carrier protein + UDP-3-O-(3-hydroxytetradecanoyl)-N-acetylglucosamine in the cytosol. UDP-N-acetylglucosamine acyltransferase (EC 2.3.1.129), encoded by WP_026375677.1 or (WP_012518211.1 and WP_026375677.1).
- H2O + UDP-3-O-(3-hydroxytetradecanoyl)-N-acetylglucosamine => Acetate + UDP-3-O-(3-hydroxytetradecanoyl)-D-glucosamine in the cytosol. UDP-3-O-acetylglucosamine deacetylase (EC 3.5.1.108), encoded by WP_026377390.1.
- (R)-3-Hydroxytetradecanoyl-[acyl-carrier protein] + UDP-3-O-(3-hydroxytetradecanoyl)-D-glucosamine => Acyl carrier protein + H+ + UDP-2,3-bis(3-hydroxytetradecanoyl)glucosamine in the cytosol. UDP-3-O-(3-hydroxymyristoyl)glucosamine acyltransferase (EC 2.3.1.191), encoded by WP_026376972.1.
- 2,3-Bis(3-hydroxytetradecanoyl)-beta-D-glucosaminyl 1-phosphate + UDP-2,3-bis(3-hydroxytetradecanoyl)glucosamine => H+ + Lipid A Disaccharide + UDP in the cytosol. Lipid A disaccaride synthase (EC 2.4.1.182), encoded by WP_026375676.1.
- ATP + Lipid A Disaccharide => ADP + H+ + 2,3,2'3'-Tetrakis(beta-hydroxymyristoyl)-D-glucosaminyl-1,6-beta-D-glucosamine 1,4'-bisphosphate in the cytosol. Tetraacyldisaccharide 4'kinase (EC 2.7.1.130), encoded by WP_051275322.1.
- H2O + UDP-2,3-bis(3-hydroxytetradecanoyl)glucosamine => 2 H+ + 2,3-Bis(3-hydroxytetradecanoyl)-beta-D-glucosaminyl 1-phosphate + UMP in the cytosol. UDP-sugar hydrolase (EC 3.6.1.54), encoded by WP_026375314.1.
- KDO(2)-lipid IV(A) with laurate + Myristoyl-ACP (n-C14:0ACP) => Acyl carrier protein + KDO(2)-lipid (A) in the cytosol. Endotoxin Synthesis (myristoyl transferase) (EC 2.3.1.243), no gene assigned.
- ADP-L-glycero-D-manno-heptose + KDO(2)-lipid (A) => ADP + H+ + Heptosyl-kdo2-lipidA in the cytosol. Heptosyltransferase I (LPS core synthesis) (EC 2.4), no gene assigned.
- ADP-L-glycero-D-manno-heptose + Heptosyl-kdo2-lipidA => ADP + H+ + Heptosyl-heptosyl-kdo2-lipidA in the cytosol. Heptosyltransferase II (LPS core synthesis) (EC 2), encoded by WP_034475021.1.
- Heptosyl-heptosyl-kdo2-lipidA + UDPglucose => H+ + UDP + Glucosyl-heptosyl-heptosyl-kdo2-lipidA in the cytosol. Glucosyltransferase (LPS core synthesis) (glucosyl-(1->4Hep1)-heptosyl-(1->3)-heptosyl-(1->5)-kdo2-lipidA), no gene assigned.
- ADP-L-glycero-D-manno-heptose + Glucosyl-heptosyl-heptosyl-kdo2-lipidA => ADP + H+ + Heptosyl-glucosyl-heptosyl-heptosyl-kdo2-lipidA in the cytosol. Heptosyltransferase (LPS core synthesis) (heptosyl-(1->3Hep2)-glucosyl-(1->4Hep1)-heptosyl-(1->3)-heptosyl-(1->5)-kdo2-lipidA), no gene assigned.
- ATP [cytosol] + H2O [cytosol] + Heptosyl-glucosyl-heptosyl-heptosyl-kdo2-lipidA [cytosol] => ADP [cytosol] + H+ [cytosol] + Phosphate [cytosol] + Heptosyl-glucosyl-heptosyl-heptosyl-kdo2-lipidA [periplasm]. Geobacter metallireucens modelified lipid A transport via ABC system (periplasm), encoded by WP_026375917.1.
- Undecaprenyl phosphate-4-amino-4-deoxy-L-arabinose + Heptosyl-glucosyl-heptosyl-heptosyl-kdo2-lipidA => Undecaprenyl phosphate + 4-Amino-4-deoxy-L-arabinose modified core oligosaccharide lipid A (G. metallireducens, variant 1) in the periplasm. 4-amino-4-deoxy-L-arabinotransferase (LPS lipid A modification, periplasmic face of membrane)), no gene assigned.
- ATP [cytosol] + H2O [cytosol] + 4-Amino-4-deoxy-L-arabinose modified core oligosaccharide lipid A (G. metallireducens, variant 1) [periplasm] => ADP [cytosol] + H+ [cytosol] + Phosphate [cytosol] + 4-Amino-4-deoxy-L-arabinose modified core oligosaccharide lipid A (G. metallireducens, variant 1) [extracellular space]. G. metallireducens core lipid A transport via ABC system (periplasm to extracellular), no gene assigned.
- Undecaprenyl phosphate [periplasm] => Undecaprenyl phosphate [cytosol]. Undecaprenyl phosphate transport (cytoplasm to periplasm), no gene assigned.
- ATP + Heptosyl-heptosyl-kdo2-lipidA => ADP + H+ + Phospho-heptosyl-heptosyl-kdo2-lipidA in the cytosol. LPS heptose kinase I (LPS core synthesis), no gene assigned.
- ADP-L-glycero-D-manno-heptose + Phospho-heptosyl-heptosyl-kdo2-lipidA => ADP + H+ + Heptosyl-phospho-heptosyl-heptosyl-kdo2-lipidA in the cytosol. Heptosyltransferase III (LPS core synthesis), encoded by WP_034475021.1.
- ATP + Heptosyl-phospho-heptosyl-heptosyl-kdo2-lipidA => ADP + H+ + Phospho-heptosyl-phospho-heptosyl-heptosyl-kdo2-lipidA in the cytosol. LPS heptose kinase II (LPS core synthesis), no gene assigned.
- CMP-3-deoxy-D-manno-octulosonate + Phospho-heptosyl-phospho-heptosyl-heptosyl-kdo2-lipidA => CMP + H+ + Kdo-phospho-heptosyl-phospho-heptosyl-heptosyl-kdo2-lipidA in the cytosol. 3-deoxy-D-manno-octulosonic acid transferase III (LPS core biosynthesis), no gene assigned.
- DTDP-L-rhamnose + Kdo-phospho-heptosyl-phospho-heptosyl-heptosyl-kdo2-lipidA => DTDP + H+ + Inner core oligosaccharide lipid A (E coli) in the cytosol. Rhamnosyltransferase I (LPS core biosynthesis), no gene assigned.
- Inner core oligosaccharide lipid A (E coli) + UDPglucose => Glucosyl-inner core oligosaccharide lipid A + H+ + UDP in the cytosol. Glucosyltransferase I (LPS core synthesis), no gene assigned.
- Glucosyl-inner core oligosaccharide lipid A + UDPglucose => Galactosyl-glucosyl-inner core oligosaccharide lipid A + H+ + UDP in the cytosol. Galactosyltransferase I (LPS core synthesis), no gene assigned.
- Galactosyl-glucosyl-inner core oligosaccharide lipid A + UDPglucose => Glucosyl-galactosyl-glucosyl-inner core oligosaccharide lipid A + H+ + UDP in the cytosol. Glucosyltransferase II (LPS core synthesis), no gene assigned.
- Glucosyl-galactosyl-glucosyl-inner core oligosaccharide lipid A + UDPglucose => Glucosyl-glucosyl-galactosyl-glucosyl-inner core oligosaccharide lipid A + H+ + UDP in the cytosol. Glucosyltransferase III (LPS core synthesis), no gene assigned.
- ADP-L-glycero-D-manno-heptose + Glucosyl-glucosyl-galactosyl-glucosyl-inner core oligosaccharide lipid A => ADP + Core oligosaccharide lipid A + H+ in the cytosol. Heptosyltransferase IV (LPS core synthesis) (EC 2.4.1.56), no gene assigned.
- ATP [cytosol] + Core oligosaccharide lipid A [cytosol] + H2O [cytosol] => ADP [cytosol] + H+ [cytosol] + Phosphate [cytosol] + Core oligosaccharide lipid A [periplasm]. Core oligosaccharide lipid A transport via ABC system (periplasm), encoded by WP_084407257.1.
- ATP [cytosol] + H2O [cytosol] + KDO(2)-lipid (A) [cytosol] => ADP [cytosol] + H+ [cytosol] + Phosphate [cytosol] + KDO(2)-lipid (A) [periplasm]. Lipid A transport via ABC system (periplasm), encoded by WP_026375917.1 or WP_084407257.1.
- KDO(2)-lipid (A) [periplasm] => KDO(2)-lipid (A) [extracellular space]. Lipid A transport via vector (periplasm to extracellular), no gene assigned.
- Cis-hexadec-9-enoyl-[acyl-carrier protein] (n-C16:1) + KDO(2)-lipid IV(A) => Acyl carrier protein + KDO(2)-lipid IV(A) with palmitoleoyl in the cytosol. Endotoxin Synthesis (palmitoleoyl ACP), encoded by WP_026377214.1.
- KDO(2)-lipid IV(A) with palmitoleoyl + Myristoyl-ACP (n-C14:0ACP) => Acyl carrier protein + Cold adapted KDO(2)-lipid (A) in the cytosol. Endotoxin Synthesis (myristoyl transferase), no gene assigned.
- ATP [cytosol] + H2O [cytosol] + Cold adapted KDO(2)-lipid (A) [cytosol] => ADP [cytosol] + H+ [cytosol] + Phosphate [cytosol] + Cold adapted KDO(2)-lipid (A) [periplasm]. Lipid (cold) A transport via ABC system (periplasm), encoded by WP_084407257.1.
- Cold adapted KDO(2)-lipid (A) [periplasm] => Cold adapted KDO(2)-lipid (A) [extracellular space]. Cold lipid A transport via vector (periplasm to extracellular), no gene assigned.
- Sedoheptulose 7-phosphate => D-Glycero-D-manno-heptose 7-phosphate in the cytosol. Sedoheptulose 7-phosphate isomerase (EC 5.3.1.28), encoded by WP_026375163.1 or WP_026377492.1.
- ATP + D-Glycero-D-manno-heptose 7-phosphate => ADP + D-Glycero-D-manno-heptose 1,7-bisphosphate + H+ in the cytosol. D-glycero-D-manno-heptose 7-phosphate kinase, encoded by WP_026377210.1.
- D-Glycero-D-manno-heptose 1,7-bisphosphate + H2O => D-Glycero-D-manno-heptose 1-phosphate + Phosphate in the cytosol. D-glycero-D-manno-heptose 1,7-bisphosphate phosphatase, encoded by WP_026374728.1 or WP_026375223.1 or WP_026375610.1.
- ATP + D-Glycero-D-manno-heptose 1-phosphate + H+ => ADP-D-glycero-D-manno-heptose + Diphosphate in the cytosol. D-glycero-D-manno-hepose 1-phosphate adenyltransferase (EC 2.7.7.70), encoded by WP_026377210.1.
- ADP-D-glycero-D-manno-heptose => ADP-L-glycero-D-manno-heptose in the cytosol. ADP-D-glycero-D-manno-heptose epimerase (EC 5.1.3.20), no gene assigned.
- NAD+ + UDP-D-glucuronate => CO2 + NADH + UDP-4-keto-pyranose in the cytosol. UDP-glucuronate C-4'' decarboxylase (EC 1.1.1.305), no gene assigned.
- L-Glutamate + UDP-4-keto-pyranose <=> 2-Oxoglutarate + Uridine 5''-diphospho-{beta}-4-deoxy-4-amino-L-arabinose in the cytosol. UDP-4''-ketopentose:UDP-4-amino-4-deoxy-L-arabinose aminotransferase (EC 2.6.1.87), encoded by WP_026375630.1.
- Undecaprenyl phosphate-4-amino-4-deoxy-L-arabinose [cytosol] => Undecaprenyl phosphate-4-amino-4-deoxy-L-arabinose [periplasm]. Transport (cytoplasm to periplasm), no gene assigned.

Genes: WP_084407257.1, WP_026377214.1, WP_026375917.1, WP_026377210.1, WP_026374728.1, WP_026375223.1, WP_026375610.1, WP_034475021.1, WP_026375101.1, WP_026375615.1, WP_026375882.1, WP_026374644.1, WP_026375676.1, WP_026376864.1, WP_026375163.1, WP_026377492.1, WP_051275322.1, WP_026376972.1, WP_026375677.1, WP_012518211.1, WP_026375630.1, WP_026377390.1, WP_026375314.1